Organism: Falsochrobactrum ovis. Proteins placed by automatic annotation (unreviewed entries).

Sub-pathway: sirohydrochlorin from precorrin-2
Step 1 of 1: precorrin-2 dehydrogenase (EC 1.3.1.76). Genes: C7374_101400 (A0A364JZB3)
  precorrin-2 + NAD(+) = sirohydrochlorin + NADH + 2 H(+) [RHEA:15613]

Pathway: siroheme biosynthesis (porphyrin-containing compound metabolism) in Falsochrobactrum ovis.
